L-arginine biosynthesis in Photobacterium andalusiense

Class: Amino-acid biosynthesis. Proteins placed by automatic annotation (unreviewed entries).

Sub-pathway: N(2)-acetyl-L-ornithine from L-glutamate
Step 1 of 4: amino-acid N-acetyltransferase (EC 2.3.1.1). Genes: argA (PAND9192_03618, A0A1Y6MP51)
  L-glutamate + acetyl-CoA = N-acetyl-L-glutamate + CoA + H(+) [RHEA:24292]
Step 2 of 4: acetylglutamate kinase (EC 2.7.2.8). Genes: argB (PAND9192_02975, A0A1Y6MKP0)
  N-acetyl-L-glutamate + ATP = N-acetyl-L-glutamyl 5-phosphate + ADP [RHEA:14629]
Step 3 of 4: N-acetyl-gamma-glutamyl-phosphate reductase (EC 1.2.1.38). Genes: argC (PAND9192_02974, A0A1Y6MKQ2)
  N-acetyl-L-glutamate 5-semialdehyde + phosphate + NADP(+) = N-acetyl-L-glutamyl 5-phosphate + NADPH + H(+) [RHEA:21588]
Step 4 of 4: acetylornithine transaminase (EC 2.6.1.11). Genes: aruC (PAND9192_02995, A0A1Y6MKS8)
  N(2)-acetyl-L-ornithine + 2-oxoglutarate = N-acetyl-L-glutamate 5-semialdehyde + L-glutamate [RHEA:18049]

Sub-pathway: carbamoyl phosphate from bicarbonate
Step 1 of 1: carbamoyl-phosphate synthase (glutamine-hydrolyzing) (EC 6.3.5.5). Genes: carA (PAND9192_03095, A0A1Y6MQ80)
  hydrogencarbonate + L-glutamine + 2 ATP + H2O = carbamoyl phosphate + L-glutamate + 2 ADP + phosphate + 2 H(+) [RHEA:18633]
  L-glutamine + H2O = L-glutamate + NH4(+) [RHEA:15889]
Step 1 of 1: carbamoyl-phosphate synthase (glutamine-hydrolyzing) (EC 6.3.5.5); carbamoyl-phosphate synthase (ammonia) (EC 6.3.4.16). Genes: carB (PAND9192_03096, A0A1Y6MLJ2)
  hydrogencarbonate + L-glutamine + 2 ATP + H2O = carbamoyl phosphate + L-glutamate + 2 ADP + phosphate + 2 H(+) [RHEA:18633]
  hydrogencarbonate + NH4(+) + 2 ATP = carbamoyl phosphate + 2 ADP + phosphate + 2 H(+) [RHEA:18029]

Sub-pathway: L-arginine from L-ornithine and carbamoyl phosphate
Step 2 of 3: argininosuccinate synthase (EC 6.3.4.5). Genes: argG_1 (PAND9192_02976, A0A1Y6MML6)
  L-citrulline + L-aspartate + ATP = 2-(N(omega)-L-arginino)succinate + AMP + diphosphate + H(+) [RHEA:10932]
Step 3 of 3: argininosuccinate lyase (EC 4.3.2.1). Genes: argH (PAND9192_02977, A0A1Y6MPM0)
  2-(N(omega)-L-arginino)succinate = fumarate + L-arginine [RHEA:24020]

Not placed at a step:
Other members. Genes: argG_2 (PAND9192_03155, A0A1Y6MLM6), argR_1 (PAND9192_03325, A0A1Y6MML0), argR_2 (PAND9192_03391, A0A1Y6MMZ7)
